A KEGG organism pathway
Organism: Zonotrichia albicollis (white-throated sparrow) (Eukaryotes > Animals > Birds > Passeriformes)
Projected from a reference pathway through KEGG orthologs, so not all of it need apply to this organism.

Reaction sequence 1
(1) Propanoyl-CoA => (S)-Methylmalonyl-CoA. ATP + Propanoyl-CoA + HCO3- <=> ADP + Orthophosphate + (S)-Methylmalonyl-CoA (R01859, EC 6.4.1.3). Catalysed by propionyl-CoA carboxylase alpha subunit: PCCA (102074830); propionyl-CoA carboxylase beta subunit: PCCB (102062602).
(2) (S)-Methylmalonyl-CoA <=> (R)-Methylmalonyl-CoA. (R)-Methylmalonyl-CoA <=> (S)-Methylmalonyl-CoA (R02765, EC 5.1.99.1). Catalysed by methylmalonyl-CoA/ethylmalonyl-CoA epimerase: MCEE (102060687).
(3) (R)-Methylmalonyl-CoA <=> Succinyl-CoA (R00833, EC 5.4.99.2). Catalysed by methylmalonyl-CoA mutase: MMUT (102065229).

Reaction sequence 2 (genes listed for only part of it)
(1) Propanoyl-CoA <=> Propenoyl-CoA. Electron-transferring flavoprotein + Propanoyl-CoA <=> Reduced electron-transferring flavoprotein + Propenoyl-CoA (R04432, EC 1.3.8.1). Catalysed by butyryl-CoA dehydrogenase: ACADS (102067152). Alternatively: Propanoyl-CoA + Oxygen <=> Propenoyl-CoA + Hydrogen peroxide (R12356, EC 1.3.3.6). Catalysed by acyl-CoA oxidase: ACOX1 (102061913), ACOX3 (102063718).
(2) Propenoyl-CoA <=> 3-Hydroxypropionyl-CoA. 3-Hydroxypropionyl-CoA <=> Propenoyl-CoA + H2O (R03045, EC 4.2.1.17). Catalysed by enoyl-CoA hydratase: ECHS1 (102072449); enoyl-CoA hydratase / 3-hydroxyacyl-CoA dehydrogenase / 3,2-trans-enoyl-CoA isomerase: EHHADH (102060514); enoyl-CoA hydratase / long-chain 3-hydroxyacyl-CoA dehydrogenase: HADHA (102070146).
(3) 3-Hydroxypropionyl-CoA => 3-Hydroxypropanoate. 3-Hydroxypropanoate + CoA <=> 3-Hydroxypropionyl-CoA + H2O (R03158, EC 3.1.2.4). Catalysed by 3-hydroxyisobutyryl-CoA hydrolase: HIBCH (102063417).
(4) 3-Hydroxypropanoate <=> 3-Oxopropanoate. Reaction R01608. No gene is listed for this step.
(5) 3-Oxopropanoate => Acetyl-CoA. 3-Oxopropanoate + CoA + NAD+ <=> Acetyl-CoA + CO2 + NADH + H+ (R00705, EC 1.2.1.18, 1.2.1.27). Catalysed by malonate-semialdehyde dehydrogenase (acetylating) / methylmalonate-semialdehyde dehydrogenase: ALDH6A1 (102070929). Alternatively: 3-Oxopropanoate + CoA + NADP+ <=> Acetyl-CoA + CO2 + NADPH + H+ (R00706, EC 1.2.1.18). Catalysed by malonate-semialdehyde dehydrogenase (acetylating) / methylmalonate-semialdehyde dehydrogenase: ALDH6A1.

Further reactions
- Propanoyl-CoA <=> Propionyladenylate. Propionyladenylate + CoA <=> AMP + Propanoyl-CoA (R00926, EC 6.2.1.1, 6.2.1.17). Catalysed by acetyl-CoA synthetase: ACSS1 (102073580), ACSS2 (102070249), 102070577; propionyl-CoA synthetase: ACSS3 (102065511).
- Propionyladenylate <=> Propanoate. ATP + Propanoate <=> Diphosphate + Propionyladenylate (R01354, EC 6.2.1.1, 6.2.1.17). Catalysed by acetyl-CoA synthetase: ACSS1, ACSS2, 102070577; propionyl-CoA synthetase: ACSS3.
- Thiamin diphosphate + 2-Oxobutanoate => 2-(alpha-Hydroxypropyl)thiamine diphosphate. 2-Oxobutanoate + Thiamin diphosphate <=> 2-(alpha-Hydroxypropyl)thiamine diphosphate + CO2 (R10996, EC 1.2.4.4). Catalysed by 2-oxoisovalerate dehydrogenase E1 component subunit beta: BCKDHB (102069159).
- 2-(alpha-Hydroxypropyl)thiamine diphosphate + Enzyme N6-(lipoyl)lysine <=> Enzyme N6-(S-propyldihydrolipoyl)lysine + Thiamin diphosphate (R10997, EC 1.2.4.4). Catalysed by 2-oxoisovalerate dehydrogenase E1 component subunit beta: BCKDHB.
- Enzyme N6-(S-propyldihydrolipoyl)lysine => Enzyme N6-(dihydrolipoyl)lysine + Propanoyl-CoA. Propanoyl-CoA + Enzyme N6-(dihydrolipoyl)lysine <=> CoA + Enzyme N6-(S-propyldihydrolipoyl)lysine (R10998, EC 2.3.1.168). Catalysed by 2-oxoisovalerate dehydrogenase E2 component (dihydrolipoyl transacylase): DBT (102068251).
- Enzyme N6-(dihydrolipoyl)lysine => Enzyme N6-(lipoyl)lysine. Enzyme N6-(dihydrolipoyl)lysine + NAD+ <=> Enzyme N6-(lipoyl)lysine + NADH + H+ (R07618, EC 1.8.1.4). Catalysed by dihydrolipoyl dehydrogenase: DLD (102071694).
- beta-Alanine <=> 3-Oxopropanoate. beta-Alanine + 2-Oxoglutarate <=> 3-Oxopropanoate + L-Glutamate (R00908, EC 2.6.1.19). Catalysed by 4-aminobutyrate aminotransferase / (S)-3-amino-2-methylpropionate transaminase: ABAT (102074832).
- Acetyl-CoA => Malonyl-CoA. ATP + Acetyl-CoA + HCO3- <=> ADP + Orthophosphate + Malonyl-CoA (R00742, EC 6.4.1.2). Catalysed by acetyl-CoA carboxylase / biotin carboxylase 2: ACACB (102071196); acetyl-CoA carboxylase / biotin carboxylase 1: ACACA (102072847).
- Malonyl-CoA => Acetyl-CoA. Malonyl-CoA <=> Acetyl-CoA + CO2 (R00233, EC 4.1.1.9). Catalysed by malonyl-CoA decarboxylase: MLYCD (102075385).
- (S)-Methylmalonyl-CoA => Propanoyl-CoA. (S)-Methylmalonyl-CoA <=> Propanoyl-CoA + CO2 (R00923, EC 4.1.1.-). Catalysed by ethylmalonyl-CoA/methylmalonyl-CoA decarboxylase: ECHDC1 (102061724).
- (S)-Methylmalonate semialdehyde => Propanoyl-CoA. (S)-Methylmalonate semialdehyde + CoA + NAD+ <=> Propanoyl-CoA + CO2 + NADH + H+ (R00935, EC 1.2.1.27). Catalysed by malonate-semialdehyde dehydrogenase (acetylating) / methylmalonate-semialdehyde dehydrogenase: ALDH6A1.
- Succinate <=> Succinyl-CoA. GTP + Succinate + CoA <=> GDP + Orthophosphate + Succinyl-CoA (R00432, EC 6.2.1.4). Catalysed by succinyl-CoA synthetase alpha subunit: SUCLG1 (102073654); succinyl-CoA synthetase beta subunit: SUCLG2 (102065719), SUCLA2 (102065452).
- 2-Hydroxybutanoic acid <=> 2-Oxobutanoate. 2-Hydroxybutanoic acid + NAD+ <=> 2-Oxobutanoate + NADH + H+ (R01000, EC 1.1.1.27). Catalysed by L-lactate dehydrogenase: 102061486, LDHB (102068583).

The pathway described above: Propanoate metabolism - Zonotrichia albicollis (white-throated sparrow)
KEGG pathway zab00640
Class: Metabolism > Carbohydrate metabolism

Modules complete in this genome
- Propanoyl-CoA metabolism, propanoyl-CoA => succinyl-CoA (M00741)
